Organism: Streptomyces afghaniensis 772. Proteins placed by automatic annotation (unreviewed entries).

Member: gamma-glutamyltransferase (EC 2.3.2.2); glutathione gamma-glutamate hydrolase (EC 3.4.19.13). Genes: STAFG_8249 (S4NA37)
  an N-terminal (5-L-glutamyl)-[peptide] + an alpha-amino acid = 5-L-glutamyl amino acid + an N-terminal L-alpha-aminoacyl-[peptide] [RHEA:23904]
  glutathione + H2O = L-cysteinylglycine + L-glutamate [RHEA:28807]
  an S-substituted glutathione + H2O = an S-substituted L-cysteinylglycine + L-glutamate [RHEA:59468]

Pathway: glutathione metabolism (sulfur metabolism) in Streptomyces afghaniensis 772.
